MapMan bin: RNA biosynthesis > RNA polymerase II-dependent transcription > transcription co-activation > TFIId complex > component TAF14
Species: Trochodendron aralioides
Database: MapMan bin assignment (PLAZA 5.0)
Identifier: 15.3.4.2.9
Parent bin: RNA biosynthesis > RNA polymerase II-dependent transcription > transcription co-activation > TFIId complex

Genes assigned to this bin (3):
- TAR376G0125
- TAR381G1712
- TAR636G2715
